A KEGG organism pathway
Organism: Bartonella elizabethae (Prokaryotes > Bacteria > Alphaproteobacteria > Bartonella)
The steps and any description are KEGG's general ones. This genome's genes are matched to them by orthology.

## Interactions and regulation (reference wiring, genes placed by orthology)
iscS activates moeZ.

## Genes
iscS (NCTC12898_00739): Cysteine desulfurase [K04487; EC 2.8.1.7]
mnmA (NCTC12898_01072): tRNA-specific 2-thiouridylase mnmA [K00566; EC 2.8.1.13]
NCTC12898_01360: molybdenum cofactor biosynthesis protein A [K03639; EC 4.1.99.22]
NCTC12898_00425: sulfur carrier protein ThiS [K03154]
moeZ (NCTC12898_00129): Probable adenylyltransferase/sulfurtransferase MoeZ [K21029; EC 2.7.7.80]

The pathway described above: Sulfur relay system - Bartonella elizabethae
KEGG pathway bez04122
Class: Genetic Information Processing > Folding, sorting and degradation

Ubiquitin and ubiquitin-like proteins (Ubls) are signalling messengers that control many cellular functions, such as cell proliferation, apoptosis, and DNA repair. It is suggested that Ub-protein modification evolved from prokaryotic sulfurtransfer systems. Molybdenum cofactor (Moco) and thiamin are sulfur-containing cofactors whose biosynthesis includes a key sulfur transfer step that uses unique sulfur carrier proteins, MoaD and ThiS. Ubiquitin, MoaD, and ThiS are all structurally related proteins whose C-termini are activated through adenylation by homologous E1-like enzymes. s2T biosynthesis may share similar chemistry with Moco and thiamin synthesis. In Saccharomyces cerevisiae, Urm1 and Uba4 function as part of a ubl protein conjugation system, though they have sequence homology to bacterial sulfur-transfer enzymes and the ability to function in sulfur transfer.
